Pathway: Bacterial chemotaxis - Natronorubrum daqingense
KEGG pathway hda02030
Organism: Natronorubrum daqingense (Prokaryotes > Archaea > Methanobacteriota > Natronorubrum)
Genes are placed on KEGG's reference pathway by orthology. The organism may not use every step.
Class: Cellular Processes > Cell motility

Interactions and regulation (reference wiring, genes placed by orthology)
  Key: -> activation, -| inhibition, => induced expression, =| repressed expression, --- binding, -+- dissociation, ..> indirect effect, -/- lost interaction, ... state change.
  BB347_01850 [cheA] -> BB347_01860 [cheY]; BB347_01855 [cheB] (phosphorylation)
  BB347_01855 [cheB] -> BB347_07945 [mcp]/BB347_13465 [mcp] (demethylation, inhibition)
  BB347_07945 [mcp]/BB347_13465 [mcp] -> the complex of BB347_01865 [cheW]/BB347_01870 [cheW] + BB347_01850 [cheA]
  BB347_01860 [cheY] -+- BB347_01840 [cheC]/BB347_01845 [cheC]
  BB347_01840 [cheC]/BB347_01845 [cheC] --- BB347_01835 [cheD]
  BB347_01835 [cheD] -> BB347_07945 [mcp]/BB347_13465 [mcp]
  BB347_01830 [cheR] -> BB347_07945 [mcp]/BB347_13465 [mcp] (methylation, inhibition)

Genes
  BB347_07945: hypothetical protein [K03406]
  BB347_13465: chemotaxis protein [K03406]
  BB347_01850: hypothetical protein [K03407; EC 2.7.13.3]
  BB347_01865: chemotaxis protein CheW [K03408]
  BB347_01870: chemotaxis protein CheW [K03408]
  BB347_01860: response regulator [K03413]
  BB347_01840: chemotaxis protein CheC [K03410]
  BB347_01845: chemotaxis protein CheC [K03410]
  BB347_01855: chemotaxis response regulator protein-glutamate methylesterase [K03412; EC 3.1.1.61, 3.5.1.44]
  BB347_01835: chemotaxis protein CheD [K03411; EC 3.5.1.44]
  BB347_01830: chemotaxis protein CheR [K00575; EC 2.1.1.80]
